Organism: Steinernema carpocapsae. Proteins placed by automatic annotation (unreviewed entries).

Sub-pathway: 5,6,7,8-tetrahydrofolate from 7,8-dihydrofolate
Step 1 of 1: dihydrofolate reductase (EC 1.5.1.3). Genes: L596_018670 (A0A4U5N5B8)
  (6S)-5,6,7,8-tetrahydrofolate + NADP(+) = 7,8-dihydrofolate + NADPH + H(+) [RHEA:15009]

Pathway: tetrahydrofolate biosynthesis (cofactor biosynthesis) in Steinernema carpocapsae.
